Oxidative phosphorylation in Vespula pensylvanica

Class: Energy metabolism. Proteins placed by automatic annotation (unreviewed entries).

Other members. Genes: H0235_008863 (A0A834P0J9), H0235_009516 (A0A834U8J8)
